Pathway: Autophagy - animal - Ceratosolen solmsi marchali (fig wasp)
KEGG pathway csol04140
Organism: Ceratosolen solmsi marchali (fig wasp) (Eukaryotes > Animals > Insects > Hymenoptera)
Genes are placed on KEGG's reference pathway by orthology. The organism may not use every step.
Class: Cellular Processes > Transport and catabolism

Interactions and regulation (reference wiring, genes placed by orthology):
  Key: -> activation, -| inhibition, => induced expression, =| repressed expression, --- binding, -+- dissociation, ..> indirect effect, -/- lost interaction, ... state change.
  ILP-2 -> chico
  ILP-2 -> Ras85D/Ras64B/105364580 [MRAS] (indirect effect)
  chico -> Pi3K92E/105361583 [PIK3R1_2_3]
  Pi3K92E/105361583 [PIK3R1_2_3] -> Phosphatidylinositol-3,4,5-trisphosphate (phosphorylation)
  Phosphatidylinositol-3,4,5-trisphosphate -> Pdk1
  Pdk1 -> Akt (phosphorylation)
  Akt -| the complex of gig + Tsc1 (phosphorylation)
  the complex of gig + Tsc1 -| Rheb
  Rheb -> the complex of raptor + Tor + PRAS40 + Lst8
  the complex of raptor + Tor + PRAS40 + Lst8 -> Tap42; 105359108 [RPS6KB]/105369023 [RPS6KB]
  the complex of raptor + Tor + PRAS40 + Lst8 -| Atg1; Atg13 (phosphorylation)
  105359108 [RPS6KB]/105369023 [RPS6KB] -| chico (indirect effect)
  Tap42 -> mts
  mts -| Atg1 (dephosphorylation)
  Atg1 -> Atg2; Atg17; Atg13; Atg6; 105366307 [AMBRA1] (phosphorylation)
  Atg1 -> Atg14
  Atg1 --- Atg101
  Atg13 -> Atg9; Atg14; 105362336 [VMP1]
  Atg13 --- Atg17; Atg101
  Atg17 -> Atg16/105362409 [ATG16L1]
  105362336 [VMP1] -> Atg6
  Atg6 -> Pi3K59F
  Pi3K59F -> 1-Phosphatidyl-D-myo-inositol (phosphorylation)
  Atg14 --- Atg6
  Atg2 --- Atg18a/105362663 [WDR45]/105362539 [WDR45]
  Atg18a/105362663 [WDR45]/105362539 [WDR45] -> Atg16/105362409 [ATG16L1]
  105366307 [AMBRA1] -> Atg6 (phosphorylation)
  Ras85D/Ras64B/105364580 [MRAS] -> Pdk1 (indirect effect)
  Pten -| Phosphatidylinositol-3,4,5-trisphosphate (dephosphorylation)
  Dsor1 -> rl/105364284 [ERK] (phosphorylation)
  rl/105364284 [ERK] -> the complex of gig + Tsc1 (phosphorylation)
  Rab8/105359469 [RAB39B] --- GDP
  Rab8/105359469 [RAB39B] --- GTP
  sima -> BNIP3 (indirect effect)
  BNIP3 -| Rheb; 105367542 [BCL2L1]
  105367542 [BCL2L1] -| Atg6
  the complex of RagA-B + RagC-D -> the complex of raptor + Tor + PRAS40 + Lst8
  Lst8 --- Tor
  105365004 [STK11] -> AMPKalpha (phosphorylation)
  AMPKalpha -> the complex of gig + Tsc1 (phosphorylation)
  AMPKalpha -| raptor (phosphorylation)
  raptor --- Tor
  105366930 [MAP3K7] -> AMPKalpha (phosphorylation)
  Pka-C1/105359234 [PKA] -| AMPKalpha; Atg1; Atg13; Atg8a/105359403 [MAP1LC] (phosphorylation)
  Pka-C1/105359234 [PKA] -> PRAS40 (phosphorylation)
  PRAS40 -| Tor; raptor
  105359496 [ITPR1] -| Atg6
  TP53INP -> 105362336 [VMP1]; Atg8a/105359403 [MAP1LC]
  Syx17 -> Atg14
  105365412 [SUPT20H] -> Atg9
  EndoB -> Uvrag; Atg9
  Uvrag -| Atg14 (indirect effect)
  Uvrag -> Rubicon; Atg6
  Rubicon -| Pi3K59F (indirect effect)
  Ire1 -> bsk (indirect effect)
  bsk -| 105367542 [BCL2L1] (phosphorylation)
  Gcn2 -> eIF2alpha (phosphorylation)
  105360914 [DAPK] -> Atg6 (phosphorylation)
  105365427 [HMGB1] -> Atg6
  Vps15 -> Pi3K59F
  105365001 [MTMR3_4] -| 1-Phosphatidyl-1D-myo-inositol 3-phosphate (dephosphorylation)
  1-Phosphatidyl-1D-myo-inositol 3-phosphate -> Atg18a/105362663 [WDR45]/105362539 [WDR45]; 105367847 [ZFYVE1]
  EDTP -| 1-Phosphatidyl-1D-myo-inositol 3-phosphate (dephosphorylation)
  Atg7 -> Atg12; Atg8a/105359403 [MAP1LC]
  Atg12 --- Atg5
  Atg10 -> Atg12
  Atg16/105362409 [ATG16L1] --- the complex of Atg5 + Atg12
  the complex of Atg12 + Atg5 + Atg16/105362409 [ATG16L1] -> Atg3
  the complex of Atg12 + Atg5 + Atg16/105362409 [ATG16L1] -> Atg8a/105359403 [MAP1LC] (indirect effect)
  Atg3 -> Atg8a/105359403 [MAP1LC]
  Atg4a -> Atg8a/105359403 [MAP1LC]
  Phosphatidylethanolamine --- Atg8a/105359403 [MAP1LC]
  Atg8a/105359403 [MAP1LC] --- bchs
  bchs --- RpL40/RpS27A/Ubi-p63E
  Syx17 --- Snap29
  Ykt6 --- Snap29
  Snap29 --- Syx7
  Atg8a/105359403 [MAP1LC] --- Epg5; Plekhm1; Vps11 group (Vps11, Vps16A, dor, car, Vps39, lt); Bruce; Grasp65
  Epg5 --- Rab7
  Grasp65 --- Lamp1
  Vps11 group --- Rab7
  Plekhm1 --- Rab7

Genes:
  ILP-2 (105364979): LIRP-like [K04526]
  chico (105368177): insulin receptor substrate 1 isoform X2 [K16172]
  Pi3K92E (105365929): phosphatidylinositol 4,5-bisphosphate 3-kinase catalytic subunit delta isoform [K00922; EC 2.7.1.153]
  105361583: uncharacterized protein LOC105361583 [K02649]
  Pdk1 (105360683): 3-phosphoinositide-dependent protein kinase 1 isoform X1 [K06276; EC 2.7.11.1]
  Akt (105363260): RAC serine/threonine-protein kinase [K04456; EC 2.7.11.1]
  Pten (105368591): phosphatidylinositol 3,4,5-trisphosphate 3-phosphatase and dual-specificity protein phosphatase PTEN isoform X1 [K01110; EC 3.1.3.16, 3.1.3.48, 3.1.3.67]
  Ras85D (105367931): ras-like protein 1 [K07827]
  105364580: ras-related protein M-Ras-like [K07831]
  Ras64B (105361845): ras-like protein 2 [K07830]
  Dsor1 (105367539): dual specificity mitogen-activated protein kinase kinase dSOR1 [K04368; EC 2.7.12.2]
  rl (105364278): mitogen-activated protein kinase 1-like isoform X1 [K04371; EC 2.7.11.24]
  105364284: mitogen-activated protein kinase 1-like [K04371; EC 2.7.11.24]
  sima (105367604): hypoxia-inducible factor 1-alpha [K08268]
  gig (105362269): tuberin [K07207]
  Tsc1 (105360272): hamartin [K07206]
  BNIP3 (105364138): BCL2/adenovirus E1B 19 kDa protein-interacting protein 3 [K15464]
  Rheb (105360665): GTP-binding protein Rheb homolog [K07208]
  raptor (105362360): regulatory-associated protein of mTOR isoform X1 [K07204]
  Tor (105365573): serine/threonine-protein kinase mTOR [K07203; EC 2.7.11.1]
  PRAS40 (105365101): uncharacterized protein LOC105365101 [K16184]
  Lst8 (105366923): target of rapamycin complex subunit lst8 [K08266]
  105359108: ribosomal protein S6 kinase beta-1-like [K04688; EC 2.7.11.1]
  105369023: ribosomal protein S6 kinase beta-1-like [K04688; EC 2.7.11.1]
  Tap42 (105366775): immunoglobulin-binding protein 1 [K17606]
  mts (105368684): serine/threonine-protein phosphatase 2A catalytic subunit beta isoform [K04382; EC 3.1.3.16]
  Atg1 (105368928): serine/threonine-protein kinase unc-51 isoform X1 [K08269; EC 2.7.11.1]
  Atg13 (105365789): autophagy-related protein 13 isoform X1 [K08331]
  Atg101 (105367818): autophagy-related protein 101 isoform X1 [K19730]
  Atg17 (105365217): RB1-inducible coiled-coil protein 1 [K17589]
  Atg2 (105366917): autophagy-related protein 2 homolog A [K17906]
  Atg18a (105363476): WD repeat domain phosphoinositide-interacting protein 2 isoform X1 [K17908]
  105362663: WD repeat domain phosphoinositide-interacting protein 4-like [K22991]
  105362539: WD repeat domain phosphoinositide-interacting protein 3 [K22991]
  Atg9 (105365876): LOW QUALITY PROTEIN: autophagy-related protein 9A [K17907]
  105365412: transcription factor SPT20 homolog isoform X1 [K21245]
  Rab8 (105364679): ras-related protein Rab-8A isoform X1 [K07901]
  105359469: ras-related protein Rab-39B [K07925]
  IKKepsilon (105359204): inhibitor of nuclear factor kappa-B kinase subunit epsilon [K05410; EC 2.7.11.10]
  Rab1 (105367234): ras-related protein Rab-1A [K07874]
  RagA-B (105367676): ras-related GTP-binding protein A [K16185]
  RagC-D (105368397): ras-related GTP-binding protein C [K16186]
  105365004: LOW QUALITY PROTEIN: serine/threonine-protein kinase STK11-like [K07298; EC 2.7.11.1]
  AMPKalpha (105361328): 5'-AMP-activated protein kinase catalytic subunit alpha-2 [K07198; EC 2.7.11.31]
  105359234: cAMP-dependent protein kinase catalytic subunit-like [K04345; EC 2.7.11.11]
  Pka-C1 (105362910): cAMP-dependent protein kinase catalytic subunit [K04345; EC 2.7.11.11]
  bsk (105368830): stress-activated protein kinase JNK [K04440; EC 2.7.11.24]
  105367542: bcl-2-like protein 2 isoform X1 [K04570]
  Atg6 (105360962): beclin-1-like protein isoform X1 [K08334]
  Vps15 (105361529): phosphoinositide 3-kinase regulatory subunit 4 [K08333; EC 2.7.11.1]
  Pi3K59F (105366147): phosphatidylinositol 3-kinase catalytic subunit type 3 [K00914; EC 2.7.1.137]
  Atg14 (105360982): beclin 1-associated autophagy-related key regulator isoform X1 [K17889]
  105366307: uncharacterized protein LOC105366307 [K17985]
  TP53INP (105368042): LOW QUALITY PROTEIN: probable WRKY transcription factor protein 1 [K21247]
  105362336: vacuole membrane protein 1-like isoform X1 [K21248]
  Syx17 (105363635): syntaxin-17 [K08491]
  Uvrag (105365358): UV radiation resistance-associated gene protein isoform X1 [K21249]
  EndoB (105368131): endophilin-B1 [K11248]
  Rubicon (105368419): run domain Beclin-1 interacting and cysteine-rich containing protein [K19330]
  105366930: LOW QUALITY PROTEIN: mitogen-activated protein kinase kinase kinase 7-like [K04427; EC 2.7.11.25]
  Ire1 (105361287): serine/threonine-protein kinase/endoribonuclease IRE1 [K08852; EC 2.7.11.1, 3.1.26.-]
  105359496: inositol 1,4,5-trisphosphate receptor [K04958]
  105360914: death-associated protein kinase 1-like [K08803; EC 2.7.11.1]
  105365427: high mobility group protein DSP1-like [K10802]
  Gcn2 (105366053): LOW QUALITY PROTEIN: eukaryotic translation initiation factor 2-alpha kinase 4 [K16196; EC 2.7.11.1]
  eIF2alpha (105368651): eukaryotic translation initiation factor 2 subunit 1 [K03237]
  105365001: myotubularin-related protein 3 isoform X1 [K18082; EC 3.1.3.48, 3.1.3.64, 3.1.3.95]
  EDTP (105362172): myotubularin-related protein 14 [K18086; EC 3.1.3.64, 3.1.3.95]
  105367847: zinc finger FYVE domain-containing protein 1-like [K17603]
  Atg12 (105361292): autophagy protein 12-like [K08336]
  Atg5 (105368777): autophagy protein 5 [K08339]
  Atg16 (105362233): autophagy-related protein 16-1-like [K17890]
  105362409: autophagy-related protein 16-1-like [K17890]
  Atg7 (105363602): ubiquitin-like modifier-activating enzyme ATG7 [K08337]
  Atg10 (105361188): ubiquitin-like-conjugating enzyme ATG10 [K17888]
  Atg3 (105368700): ubiquitin-like-conjugating enzyme ATG3 [K08343]
  Atg8a (105368900): gamma-aminobutyric acid receptor-associated protein [K08341]
  105359403: microtubule-associated proteins 1A/1B light chain 3A-like [K10435]
  Atg4a (105367312): cysteine protease ATG4B-like [K08342; EC 3.4.22.-]
  bchs (105363801): LOW QUALITY PROTEIN: WD repeat and FYVE domain-containing protein 3 [K22262]
  RpL40 (105366106): ubiquitin-60S ribosomal protein L40 [K02927]
  RpS27A (105364696): ubiquitin-40S ribosomal protein S27a [K02977]
  Ubi-p63E (105367471): polyubiquitin-A [K08770]
  Snap29 (105362643): synaptosomal-associated protein 29 [K08509]
  Ykt6 (105363569): synaptobrevin homolog YKT6 [K08516]
  Syx7 (105359589): syntaxin-7 [K08488]
  Epg5 (105366412): ectopic P granules protein 5 homolog [K23883]
  Plekhm1 (105361096): uncharacterized protein LOC105361096 [K23282]
  Vps11 (105366530): vacuolar protein sorting-associated protein 11 homolog [K20179]
  Vps16A (105364494): vacuolar protein sorting-associated protein 16 homolog [K20180]
  dor (105362361): vacuolar protein sorting-associated protein 18 homolog isoform X1 [K20181]
  car (105362565): vacuolar protein sorting-associated protein 33A [K20182]
  Vps39 (105367502): vam6/Vps39-like protein [K20183]
  lt (105366524): vacuolar protein sorting-associated protein 41 homolog [K20184]
  Bruce (105368078): LOW QUALITY PROTEIN: baculoviral IAP repeat-containing protein 6 [K10586; EC 2.3.2.23]
  Grasp65 (105368622): Golgi reassembly-stacking protein 2 [K26797]
  Rab7 (105361105): ras-related protein Rab-7a [K07897; EC 3.6.5.2]
  Lamp1 (105368676): lysosome-associated membrane glycoprotein 1 [K06528]
  cathD (105362893): lysosomal aspartic protease [K01379; EC 3.4.23.5]
  CtsL1 (105359836): cathepsin L [K01365; EC 3.4.22.15]
